A KEGG organism pathway
Organism: Salinimicrobium sp. 3283s (Prokaryotes > Bacteria > Bacteroidota > Salinimicrobium)
Derived from the reference map by orthology, which does not show that the pathway is active here.
Only part of this genome's gene assignments is listed here.

Reactions
- Succinate <=> Fumarate. Quinone + Succinate <=> Hydroquinone + Fumarate (R02164, EC 1.3.5.1). Catalysed by succinate dehydrogenase cytochrome b subunit: VS868_05860, VS868_07955.
- Pyruvate => Acetyl-CoA. Acetyl-CoA + Formate <=> CoA + Pyruvate (R00212, EC 2.3.1.54). Catalysed by formate C-acetyltransferase: pflB (VS868_09225).
- Pyruvate => (S)-2-Acetolactate. (S)-2-Acetolactate + CO2 <=> 2 Pyruvate (R00226, EC 2.2.1.6). Catalysed by acetolactate synthase I/II/III large subunit: ilvB (VS868_00200); acetolactate synthase I/III small subunit: ilvN (VS868_00195).

The pathway described above: Butanoate metabolism - Salinimicrobium sp. 3283s
KEGG pathway sazs00650
Class: Metabolism > Carbohydrate metabolism
